KBase model GCF_000015005.1: Glycolysis / Gluconeogenesis
Organism: Mycolicibacterium smegmatis MC2 155
20 reactions and 72 genes.
The model file names no subsystems; reactions are grouped by the subsystem or pathway that their identifiers have in BiGG, VMH, KEGG or MetaCyc, so a group may be only a fragment of its pathway.

- ATP + Pyruvate <=> ADP + Phosphoenolpyruvate + H+ in the cytosol. ATP:pyruvate 2-O-phosphotransferase (EC 2.7.1.40), encoded by MSMEG_0154 and MSMEG_3227. KEGG R00200.
- 2-Phospho-D-glycerate <=> H2O + Phosphoenolpyruvate in the cytosol. 2-phospho-D-glycerate hydro-lyase (phosphoenolpyruvate-forming) (EC 4.2.1.11), encoded by MSMEG_5415. KEGG R00658.
- H2O + Salicin-6P => beta-D-Glucose 6-phosphate + Saligenin in the cytosol. Salicin 6-phosphate glucohydrolase (EC 3.2.1.86), encoded by MSMEG_0502. KEGG R05134.
- beta-D-Glucose 6-phosphate <=> D-fructose-6-phosphate in the cytosol. beta-D-Glucose 6-phosphate ketol-isomerase (EC 5.3.1.9), encoded by MSMEG_5541. KEGG R03321.
- D-glucose-6-phosphate <=> beta-D-Glucose 6-phosphate in the cytosol. alpha-D-Glucose 6-phosphate ketol-isomerase (EC 5.1.3.15, 5.3.1.9), encoded by MSMEG_5541. KEGG R02739.
- NAD + Phosphate + Glyceraldehyde3-phosphate <=> NADH + H+ + 1,3-Bisphospho-D-glycerate in the cytosol. D-Glyceraldehyde-3-phosphate:NAD+ oxidoreductase(phosphorylating) (EC 1.2.1.12, 1.2.1.59), encoded by MSMEG_3084. KEGG R01061.
- ATP + 3-Phosphoglycerate <=> ADP + 1,3-Bisphospho-D-glycerate in the cytosol. ATP:3-phospho-D-glycerate 1-phosphotransferase (EC 2.7.2.3), encoded by MSMEG_3085. KEGG R01512.
- H2O + 1,3-Bisphospho-D-glycerate => Phosphate + H+ + 3-Phosphoglycerate in the cytosol. 3-Phospho-D-glyceroyl phosphate phosphohydrolase (EC 3.6.1.7), encoded by MSMEG_2422. KEGG R01515.
- 2-Phospho-D-glycerate <=> 3-Phosphoglycerate in the cytosol. 2-Phospho-D-glycerate 2,3-phosphomutase (EC 5.4.2.1, 5.4.2.11, 5.4.2.12), encoded by MSMEG_4579 and MSMEG_0935. KEGG R01518.
- Oxaloacetate + GTP => CO2 + GDP + Phosphoenolpyruvate in the cytosol. GTP:oxaloacetate carboxy-lyase (adding GTP;phosphoenolpyruvate-forming) (EC 4.1.1.32), encoded by MSMEG_0255. KEGG R00431.
- Glyceraldehyde3-phosphate <=> Glycerone-phosphate in the cytosol. D-glyceraldehyde-3-phosphate aldose-ketose-isomerase (EC 5.3.1.1), encoded by MSMEG_3086 and MSMEG_6785. KEGG R01015.
- H2O + Arbutin-6P => Quinol + beta-D-Glucose 6-phosphate in the cytosol. Arbutin 6-phosphate glucohydrolase (EC 3.2.1.86), encoded by MSMEG_0502. KEGG R05133.
- NAD + Ethanol <=> NADH + H+ + Acetaldehyde in the cytosol. Ethanol:NAD+ oxidoreductase (EC 1.1.1.1, 1.1.1.71), encoded by MSMEG_2034 and MSMEG_0276 and MSMEG_2317 and MSMEG_1392 and MSMEG_6833 and MSMEG_2048 and MSMEG_0303 and MSMEG_3603 and MSMEG_6239 and MSMEG_1138 and MSMEG_3615 and MSMEG_6712 and MSMEG_0217 and MSMEG_6242 and MSMEG_6834 and MSMEG_3915 and MSMEG_5866 and MSMEG_4167 and MSMEG_3388 and MSMEG_3006 and MSMEG_0127 and MSMEG_3464 and MSMEG_1037 and MSMEG_2564 and MSMEG_5287. KEGG R00754.
- TPP + Acetaldehyde <=> 2-Hydroxyethyl-ThPP in the cytosol. rxn00544 (EC 4.1.1.1), encoded by MSMEG_5735. KEGG R00755.
- Lipoamide + 2-Hydroxyethyl-ThPP <=> TPP + S-Acetyldihydrolipoamide in the cytosol. 2-(alpha-Hydroxyethyl)thiamine diphosphate:lipoamide (EC 1.2.4.1), encoded by MSMEG_2471 and MSMEG_4323. KEGG R03270.
- Pyruvate + TPP + H+ => CO2 + 2-Hydroxyethyl-ThPP in the cytosol. pyruvate:thiamin diphosphate acetaldehydetransferase (decarboxylating) (EC 1.2.4.1, 2.2.1.6, 4.1.1.1), encoded by MSMEG_5735 or (MSMEG_2372 and MSMEG_3389 and MSMEG_2373) or (MSMEG_2471 and MSMEG_4323). KEGG R00014.
- H2O + NAD + Acetaldehyde => NADH + Acetate + 2 H+ in the cytosol. Acetaldehyde:NAD+ oxidoreductase (EC 1.2.1.3, 1.2.1.5), encoded by MSMEG_4038 and MSMEG_0889 and MSMEG_4799 and MSMEG_0309 and MSMEG_0455 and MSMEG_0327 and MSMEG_5815 and MSMEG_6687 and MSMEG_3387 and MSMEG_2242 and MSMEG_1543 and MSMEG_1306 and MSMEG_2163 and MSMEG_6491 and MSMEG_0900 and MSMEG_2238 and MSMEG_6874 and MSMEG_6297 and MSMEG_5859 and MSMEG_2881 and MSMEG_5912 and MSMEG_2552 and MSMEG_3304. KEGG R00710.
- ATP + CoA + Acetate <=> PPi + AMP + Acetyl-CoA + H+ in the cytosol. Acetate:CoA ligase (AMP-forming) (EC 6.2.1.1), encoded by MSMEG_5404 and MSMEG_6179 and MSMEG_5650. KEGG R00235.
- Glucose-1-phosphate <=> D-glucose-6-phosphate in the cytosol. alpha-D-Glucose 1-phosphate 1,6-phosphomutase (EC 5.4.2.2, 5.4.2.5), encoded by MSMEG_2136. KEGG R08639.
- D-Glucose <=> beta-D-Glucose in the cytosol. D-glucose 1-epimerase (EC 5.1.3.3), encoded by MSMEG_0717. KEGG R01602.

Genes: MSMEG_2471, MSMEG_4323, MSMEG_5735, MSMEG_0154, MSMEG_3227, MSMEG_0502, MSMEG_3084, MSMEG_4038, MSMEG_0889, MSMEG_4799, MSMEG_0309, MSMEG_0455, MSMEG_0327, MSMEG_5815, MSMEG_6687, MSMEG_3387, MSMEG_2242, MSMEG_1543, MSMEG_1306, MSMEG_2163, MSMEG_6491, MSMEG_0900, MSMEG_2238, MSMEG_6874, MSMEG_6297, MSMEG_5859, MSMEG_2881, MSMEG_5912, MSMEG_2552, MSMEG_3304, MSMEG_0255, MSMEG_5541, MSMEG_3086, MSMEG_6785, MSMEG_3085, MSMEG_4579, MSMEG_0935, MSMEG_2422, MSMEG_2034, MSMEG_0276, MSMEG_2317, MSMEG_1392, MSMEG_6833, MSMEG_2048, MSMEG_0303, MSMEG_3603, MSMEG_6239, MSMEG_1138, MSMEG_3615, MSMEG_6712, MSMEG_0217, MSMEG_6242, MSMEG_6834, MSMEG_3915, MSMEG_5866, MSMEG_4167, MSMEG_3388, MSMEG_3006, MSMEG_0127, MSMEG_3464, MSMEG_1037, MSMEG_2564, MSMEG_5287, MSMEG_2372, MSMEG_3389, MSMEG_2373, MSMEG_5415, MSMEG_5404, MSMEG_6179, MSMEG_5650, MSMEG_2136, MSMEG_0717